Organism: Rhodococcus koreensis. Proteins placed by automatic annotation (unreviewed entries).

Other members. Genes: SAMN04490239_5498 (A0A1H4VGM7)

Pathway: prephenate biosynthesis (metabolic intermediate biosynthesis) in Rhodococcus koreensis.
